Organism: Oryza alta
Source: MapMan bin assignment (PLAZA 5.0)

Genes assigned to this bin (2):
- GWHGAZTO025876
- GWHGAZTO075823

MapMan bin: RNA biosynthesis > RNA polymerase II-dependent transcription > transcription elongation > PAF1C transcription initiation and elongation complex > component CDC73/PHP
Identifier: 15.3.5.1.5
Parent bin: RNA biosynthesis > RNA polymerase II-dependent transcription > transcription elongation > PAF1C transcription initiation and elongation complex
